EMBL GEMs Asanoa ishikariensis DSM 44718: Arginine and proline metabolism
Organism: Asanoa ishikariensis DSM 44718
43 reactions and 45 genes.
The model file names no subsystems; reactions are grouped by the subsystem or pathway that their identifiers have in BiGG, VMH, KEGG or MetaCyc, so a group may be only a fragment of its pathway.

- N2-Acetyl-L-ornithine + H2O => Acetate + Ornithine in the cytosol. Acetylornithine deacetylase (EC 3.5.1.16), encoded by WP_090800237.1.
- Carbamoyl phosphate + Ornithine <=> L-Citrulline + H+ + Phosphate in the cytosol. Ornithine carbamoyltransferase (EC 2.1.3.3), encoded by WP_090805148.1.
- L-Aspartate + ATP + L-Citrulline => AMP + N(omega)-(L-Arginino)succinate + H+ + Diphosphate in the cytosol. Argininosuccinate synthase (EC 6.3.4.5), encoded by WP_090805153.1.
- N(omega)-(L-Arginino)succinate <=> L-Arginine + Fumarate in the cytosol. Argininosuccinate lyase (EC 4.3.2.1), encoded by WP_090805156.1.
- L-Arginine + H+ => Agmatine + CO2 in the cytosol. Arginine decarboxylase (EC 4.1.1.19), no gene assigned.
- Agmatine + H2O => Putrescine + Urea in the cytosol. Agmatinase (EC 3.5.3.11), encoded by WP_090795086.1 or WP_090804723.1.
- 2-Oxoglutarate + Putrescine => 4-Aminobutanal + L-Glutamate in the cytosol. Putrescine Transaminase (EC 2.6.1.82), encoded by WP_090798080.1.
- 4-Aminobutanal + H2O + NAD+ => 4-Aminobutanoate + 2 H+ + NADH in the cytosol. Aminobutyraldehyde dehydrogenase (EC 1.2.1.3), encoded by WP_090788382.1 or WP_090801081.1.
- 4-Aminobutanoate + 2-Oxoglutarate => L-Glutamate + Succinic semialdehyde in the cytosol. 4-aminobutyrate transaminase (EC 2.6.1.19), encoded by WP_090787494.1 or WP_090791216.1 or WP_090798080.1.
- Acetyl-CoA + L-Glutamate => N-Acetyl-L-glutamate + CoA + H+ in the cytosol. N-acetylglutamate synthase (EC 2.3.1.1), encoded by WP_090788247.1 or WP_090805141.1.
- N-Acetyl-L-glutamate + ATP => N-Acetyl-L-glutamyl 5-phosphate + ADP in the cytosol. Acetylglutamate kinase (EC 2.7.2.8), encoded by WP_090805143.1.
- N-Acetyl-L-glutamate 5-semialdehyde + NADP+ + Phosphate <=> N-Acetyl-L-glutamyl 5-phosphate + H+ + NADPH in the cytosol. N-acetyl-g-glutamyl-phosphate reductase (EC 1.2.1.38), encoded by WP_090805138.1.
- N2-Acetyl-L-ornithine + 2-Oxoglutarate <=> N-Acetyl-L-glutamate 5-semialdehyde + L-Glutamate in the cytosol. Acetylornithine transaminase (EC 2.6.1.11), encoded by WP_090798080.1 or WP_090805146.1.
- N-Acetyl-L-glutamate 5-semialdehyde + H2O => Acetate + L-Glutamate 5-semialdehyde in the cytosol. N-acetylornithine deacetylase, encoded by WP_090800237.1.
- ATP + L-Glutamate => ADP + L-Glutamate 5-phosphate in the cytosol. Glutamate 5-kinase (EC 2.7.2.11), encoded by WP_090787789.1.
- L-Glutamate 5-phosphate + H+ + NADPH => L-Glutamate 5-semialdehyde + NADP+ + Phosphate in the cytosol. Glutamate-5-semialdehyde dehydrogenase (EC 1.2.1.41), encoded by WP_090791141.1.
- L-Glutamate 5-phosphate + H+ + NADH => L-Glutamate 5-semialdehyde + NAD+ + Phosphate in the cytosol. Glutamate 5 semialdehyde dehydrogenase (EC 1.2.1.41), encoded by WP_090791141.1.
- L-Glutamate + 2-keto-4-methylthiobutyrate => 2-Oxoglutarate + L-Methionine in the cytosol. 2-keto-4-methylthiobutyrate transamination (EC 2.6.1.5, 2.6.1.57), encoded by WP_090801506.1.
- 2-Oxoglutarate + Ornithine => L-Glutamate + L-Glutamate 5-semialdehyde in the cytosol. Ornithine transaminase (EC 2.6.1.13), encoded by WP_090792996.1 or WP_090798080.1.
- H+ + NADH + Succinic semialdehyde <=> Gamma-hydroxybutyrate + NAD+ in the cytosol. Gamma-hydroxybutyrate dehydrogenase (NADH) (EC 1.1.1.61), no gene assigned.
- H2O + NAD+ + Succinic semialdehyde => 2 H+ + NADH + Succinate in the cytosol. Succinate-semialdehyde dehydrogenase (NAD) (EC 1.2.1.24), encoded by WP_090788762.1 or WP_090798977.1.
- H2O + NADP+ + Succinic semialdehyde => 2 H+ + NADPH + Succinate in the cytosol. Succinate-semialdehyde dehydrogenase (NADP) (EC 1.2.1.79), encoded by WP_090788762.1 or WP_090788927.1 or WP_090793605.1 or WP_090798361.1 or WP_090798977.1 or WP_090799963.1.
- S-Adenosylmethioninamine + Putrescine => 5-Methylthioadenosine + H+ + Spermidine in the cytosol. Spermidine synthase (EC 2.5.1.16), encoded by WP_090795970.1.
- 5-Methylthioadenosine + H2O => 5-Methylthio-D-ribose + Adenine in the cytosol. Methylthioadenosine nucleosidase (EC 3.2.2.9), encoded by WP_090798472.1.
- 5-Methylthioadenosine + Phosphate => Adenine + 5-Methylthio-5-deoxy-D-ribose 1-phosphate in the cytosol. 5  methylthioadenosine phosphorylase (EC 2.4.2.28), encoded by WP_090791227.1.
- 5-Methylthio-5-deoxy-D-ribose 1-phosphate <=> 5-Methylthio-5-deoxy-D-ribulose 1-phosphate in the cytosol. 5-methylthioribose-1-phosphate isomerase (EC 5.3.1.23), encoded by WP_090804511.1.
- 5-Methylthio-5-deoxy-D-ribulose 1-phosphate => H2O + 2,3-diketo-5-methylthio-1-phosphopentane in the cytosol. 5-Methylthio-5-deoxy-D-ribulose 1-phosphate dehydratase (EC 4.2.1.109), no gene assigned.
- 3 H2O + 2,3-diketo-5-methylthio-1-phosphopentane => Formate + 6 H+ + Phosphate + 2-keto-4-methylthiobutyrate in the cytosol. 2 3 diketo 5 methylthio 1 phosphopentane degradation reaction, no gene assigned.
- ATP + Reduced glutathione + Spermidine => ADP + Glutathionylspermidine + H+ + Phosphate in the cytosol. Glutathionylspermidine synthetase (EC 6.3.1.8, 6.3.1.9), encoded by WP_090788438.1.
- Glutathionylspermidine + H2O => Reduced glutathione + Spermidine in the cytosol. Glutathionylspermidine amidase (EC 3.5.1.-, 3.5.1.78), encoded by WP_090788438.1.
- L-Arginine + Pyruvate <=> L-Alanine + 2-Oxoarginine in the cytosol. L Arginine pyruvate transaminase (EC 2.6.1.84), encoded by WP_090790586.1.
- H+ + 2-Oxoarginine => CO2 + 4-Guanidinobutanal in the cytosol. Oxoarginine decarboxylase (EC 4.1.1.75), encoded by WP_090803114.1.
- H2O + NAD+ + 4-Guanidinobutanal => 2 H+ + NADH + 4 Guanidinobutanoate in the cytosol. 4 Guanidinobutanoate (EC 1.2.1.54), no gene assigned.
- H2O + 4 Guanidinobutanoate => 4-Aminobutanoate + Urea in the cytosol. 4-Guanidinobutanoate amidinohydrolase (EC 3.5.3.7), encoded by WP_090791229.1.
- Ornithine => Ammonium + L-Proline in the cytosol. Ornithine cyclodeaminase (EC 4.3.1.12), encoded by WP_090794515.1 or WP_090797293.1.
- FAD + L-Proline => 1-Pyrroline-5-carboxylate + FADH2 + H+ in the cytosol. Proline dehydrogenase (EC 1.5.99.8), encoded by WP_090791665.1 or WP_090803176.1.
- 1-Pyrroline-5-carboxylate + 2 H2O + NAD+ => L-Glutamate + H+ + NADH in the cytosol. 1-pyrroline-5-carboxylate dehydrogenase (EC 1.5.1.12), encoded by WP_090788459.1 or WP_090803176.1 or WP_090804231.1.
- 1-Pyrroline-5-carboxylate + 2 H+ + NADPH => NADP+ + L-Proline in the cytosol. Pyrroline-5-carboxylate reductase (EC 1.5.1.2), encoded by WP_090790421.1.
- 1-Pyrroline-5-carboxylate + 2 H+ + NADH => NAD+ + L-Proline in the cytosol. Pyrroline-5-carboxylate reductase(nadh) (EC 1.5.99.8), encoded by WP_090790421.1.
- S-Adenosyl-L-methionine + H+ => S-Adenosylmethioninamine + CO2 in the cytosol. Adenosylmethionine decarboxylase (EC 4.1.1.50), no gene assigned.
- H2O + L-Prolinylglycine => Glycine + L-Proline in the cytosol. Aminopeptidase (pro-gly), encoded by WP_090790285.1 or WP_090791756.1.
- L-Arginine + H+ => Agmatine + CO2 in the periplasm. Arginine decarboxylase (EC 4.1.1.19), no gene assigned.
- 2 ATP + L-Glutamine + H2O + Bicarbonate => 2 ADP + Carbamoyl phosphate + L-Glutamate + 2 H+ + Phosphate in the cytosol. Carbamoyl-phosphate synthase (glutamine-hydrolysing) (EC 6.3.5.5), encoded by WP_090797080.1 or WP_090797083.1.